Organism: Paenibacillus apii. Proteins placed by automatic annotation (unreviewed entries).

Sub-pathway: ppGpp from GTP
Step 1 of 2: GTP diphosphokinase (EC 2.7.6.5). Genes: G5B47_05705 (A0A6M1PJ03)
  GTP + ATP = guanosine 3'-diphosphate 5'-triphosphate + AMP [RHEA:22088]

Not placed at a step:
Other members. Genes: G5B47_18985 (A0A6M1PPK6), G5B47_18505 (A0A6M1PQL5)

Pathway: ppGpp biosynthesis (purine metabolism) in Paenibacillus apii.
